Pathway: Phenylalanine, tyrosine and tryptophan biosynthesis - Niabella yanshanensis
KEGG pathway nyn00400
Organism: Niabella yanshanensis (Prokaryotes > Bacteria > Bacteroidota > Niabella)
Genes are placed on KEGG's reference pathway by orthology. The organism may not use every step.
Class: Metabolism > Amino acid metabolism

## Tryptophan biosynthesis, chorismate => tryptophan (module M00023, complete in this genome)
1) Chorismate => Anthranilate. Chorismate + Ammonia <=> Anthranilate + Pyruvate + H2O (R00985, EC 4.1.3.27). Catalysed by anthranilate synthase component I: U0035_06610; anthranilate synthase component II: U0035_06605. Alternatively: Chorismate + L-Glutamine <=> Anthranilate + Pyruvate + L-Glutamate (R00986, EC 4.1.3.27). Catalysed by anthranilate synthase component I: U0035_06610; anthranilate synthase component II: U0035_06605.
2) Anthranilate <=> N-(5-Phospho-D-ribosyl)anthranilate. N-(5-Phospho-D-ribosyl)anthranilate + Diphosphate <=> Anthranilate + 5-Phospho-alpha-D-ribose 1-diphosphate (R01073, EC 2.4.2.18). Catalysed by anthranilate phosphoribosyltransferase: trpD (U0035_06600).
3) N-(5-Phospho-D-ribosyl)anthranilate <=> 1-(2-Carboxyphenylamino)-1-deoxy-D-ribulose 5-phosphate (R03509, EC 5.3.1.24). Catalysed by phosphoribosylanthranilate isomerase: U0035_06590.
4) 1-(2-Carboxyphenylamino)-1-deoxy-D-ribulose 5-phosphate <=> Indoleglycerol phosphate. 1-(2-Carboxyphenylamino)-1-deoxy-D-ribulose 5-phosphate <=> Indoleglycerol phosphate + CO2 + H2O (R03508, EC 4.1.1.48). Catalysed by indole-3-glycerol phosphate synthase: trpC (U0035_06595).
5) Indoleglycerol phosphate <=> L-Tryptophan. L-Serine + Indoleglycerol phosphate <=> L-Tryptophan + D-Glyceraldehyde 3-phosphate + H2O (R02722, EC 4.2.1.20). Catalysed by tryptophan synthase alpha chain: trpA (U0035_18240); tryptophan synthase beta chain: trpB (U0035_18235); tryptophan synthase beta chain: U0035_13825.

## Shikimate pathway, phosphoenolpyruvate + erythrose-4P => chorismate (module M00022, partly present)
1) Phosphoenolpyruvate + D-Erythrose 4-phosphate => 2-Dehydro-3-deoxy-D-arabino-heptonate 7-phosphate. Reaction R01826. No gene is listed for this step.
2) 2-Dehydro-3-deoxy-D-arabino-heptonate 7-phosphate => 3-Dehydroquinate. 2-Dehydro-3-deoxy-D-arabino-heptonate 7-phosphate <=> 3-Dehydroquinate + Orthophosphate (R03083, EC 4.2.3.4). Catalysed by 3-dehydroquinate synthase: aroB (U0035_06645).
3) 3-Dehydroquinate <=> 3-Dehydroshikimate. 3-Dehydroquinate <=> 3-Dehydroshikimate + H2O (R03084, EC 4.2.1.10). Catalysed by 3-dehydroquinate dehydratase II: aroQ (U0035_06095).
4) 3-Dehydroshikimate <=> Shikimate. Reaction R02413. No gene is listed for this step.
5) Shikimate => Shikimate 3-phosphate. ATP + Shikimate <=> ADP + Shikimate 3-phosphate (R02412, EC 2.7.1.71). Catalysed by shikimate kinase: U0035_19790.
6) Shikimate 3-phosphate <=> 5-O-(1-Carboxyvinyl)-3-phosphoshikimate. Phosphoenolpyruvate + Shikimate 3-phosphate <=> Orthophosphate + 5-O-(1-Carboxyvinyl)-3-phosphoshikimate (R03460, EC 2.5.1.19). Catalysed by 3-phosphoshikimate 1-carboxyvinyltransferase: aroA (U0035_06640).
7) 5-O-(1-Carboxyvinyl)-3-phosphoshikimate => Chorismate. 5-O-(1-Carboxyvinyl)-3-phosphoshikimate <=> Chorismate + Orthophosphate (R01714, EC 4.2.3.5). Catalysed by chorismate synthase: U0035_06635.

## Phenylalanine biosynthesis, chorismate => phenylpyruvate => phenylalanine (module M00024, partly present)
1) Chorismate <=> Prephenate (R01715, EC 5.4.99.5). Catalysed by chorismate mutase: U0035_06650.
2) Prephenate => Phenylpyruvate. Prephenate <=> Phenylpyruvate + H2O + CO2 (R01373, EC 4.2.1.51). Catalysed by prephenate dehydratase: U0035_06665.
3) Phenylpyruvate <=> L-Phenylalanine. L-Phenylalanine + 2-Oxoglutarate <=> Phenylpyruvate + L-Glutamate (R00694, EC 2.6.1.1, 2.6.1.9). Catalysed by aspartate aminotransferase: U0035_00630, U0035_03910, U0035_20105; histidinol-phosphate aminotransferase: U0035_07015, hisC (U0035_22380).

## Tyrosine biosynthesis, chorismate => HPP => tyrosine (module M00025, partly present)
1) Chorismate <=> Prephenate. Reaction R01715 (U0035_06650), as in step 1 of module M00024.
2) Prephenate <=> 3-(4-Hydroxyphenyl)pyruvate. Prephenate + NAD+ <=> 3-(4-Hydroxyphenyl)pyruvate + CO2 + NADH + H+ (R01728, EC 1.3.1.12). Catalysed by prephenate dehydrogenase: U0035_06655.
3) 3-(4-Hydroxyphenyl)pyruvate <=> L-Tyrosine. L-Tyrosine + 2-Oxoglutarate <=> 3-(4-Hydroxyphenyl)pyruvate + L-Glutamate (R00734, EC 2.6.1.1, 2.6.1.9). Catalysed by aspartate aminotransferase: U0035_00630, U0035_03910, U0035_20105; histidinol-phosphate aminotransferase: U0035_07015, hisC.

## Further reactions
* L-Arogenate => L-Phenylalanine. L-Arogenate <=> L-Phenylalanine + H2O + CO2 (R00691, EC 4.2.1.51). Catalysed by prephenate dehydratase: U0035_06665.
* Indoleglycerol phosphate <=> Indole. Indoleglycerol phosphate <=> Indole + D-Glyceraldehyde 3-phosphate (R02340, EC 4.2.1.20). Catalysed by tryptophan synthase alpha chain: trpA; tryptophan synthase beta chain: trpB; tryptophan synthase beta chain: U0035_13825.
* Indole => L-Tryptophan. L-Serine + Indole <=> L-Tryptophan + H2O (R00674, EC 4.2.1.20). Catalysed by tryptophan synthase alpha chain: trpA; tryptophan synthase beta chain: trpB; tryptophan synthase beta chain: U0035_13825.
* L-Phenylalanine => L-Tyrosine. Tetrahydrobiopterin + L-Phenylalanine + Oxygen <=> Dihydrobiopterin + L-Tyrosine + H2O (R01795, EC 1.14.16.1). Catalysed by phenylalanine-4-hydroxylase: U0035_20070.

## Modules complete in this genome
* Tryptophan biosynthesis, chorismate => tryptophan (M00023)
